D-alanine biosynthesis in Nitrolancea hollandica Lb

Class: Amino-acid biosynthesis. Proteins placed by automatic annotation (unreviewed entries).

Sub-pathway: D-alanine from L-alanine
Step 1 of 1: alanine racemase (EC 5.1.1.1). Genes: alr (NITHO_4500004, I4EKA9)
  L-alanine = D-alanine [RHEA:20249]
